Pathway: Carbon fixation pathways in prokaryotes - Persicobacter psychrovividus
KEGG pathway ppsv00720
Organism: Persicobacter psychrovividus (Prokaryotes > Bacteria > Bacteroidota > Persicobacter)
Derived from the reference map by orthology, which does not show that the pathway is active here.
Class: Metabolism > Energy metabolism

## Phosphate acetyltransferase-acetate kinase pathway, acetyl-CoA => acetate (module M00579, complete in this genome)
1) Acetyl-CoA <=> Acetyl phosphate. Acetyl-CoA + Orthophosphate <=> CoA + Acetyl phosphate (R00230, EC 2.3.1.8). Catalysed by phosphate acetyltransferase: PEPS_13180.
2) Acetyl phosphate <=> Acetate. ATP + Acetate <=> ADP + Acetyl phosphate (R00315, EC 2.7.2.1). Catalysed by acetate kinase: ackA_1 (PEPS_13150), ackA_2 (PEPS_13160).

## Reductive citrate cycle (Arnon-Buchanan cycle) (module M00173, partly present)
1) Acetyl-CoA => Pyruvate. 2 Reduced ferredoxin + Acetyl-CoA + CO2 + 2 H+ <=> 2 Oxidized ferredoxin + Pyruvate + CoA (R01196, EC 1.2.7.1). Catalysed by pyruvate-ferredoxin/flavodoxin oxidoreductase: PEPS_28900. Alternatively: Pyruvate + CoA + Oxidized flavodoxin <=> Acetyl-CoA + CO2 + Reduced flavodoxin (R10866, EC 1.2.8.1). Catalysed by pyruvate-ferredoxin/flavodoxin oxidoreductase: PEPS_28900.
2) Pyruvate => Phosphoenolpyruvate. Reaction R00199 or R00206. No gene is listed for this step.
3) Phosphoenolpyruvate => Oxaloacetate. Orthophosphate + Oxaloacetate <=> H2O + Phosphoenolpyruvate + CO2 (R00345, EC 4.1.1.31). Catalysed by phosphoenolpyruvate carboxylase: ppc (PEPS_32940).
Alternative to steps 2-3: Pyruvate => Oxaloacetate. ATP + Pyruvate + HCO3- <=> ADP + Orthophosphate + Oxaloacetate (R00344, EC 6.4.1.1). Catalysed by pyruvate carboxylase subunit B: PEPS_21670.
4) Oxaloacetate => (S)-Malate. (S)-Malate + NAD+ <=> Oxaloacetate + NADH + H+ (R00342, EC 1.1.1.37). Catalysed by malate dehydrogenase: mdh (PEPS_25610).
5) (S)-Malate <=> Fumarate. (S)-Malate <=> Fumarate + H2O (R01082, EC 4.2.1.2). Catalysed by fumarate hydratase, class I: PEPS_32010.
6) Fumarate <=> Succinate. Quinone + Succinate <=> Hydroquinone + Fumarate (R02164, EC 1.3.5.1). Catalysed by succinate dehydrogenase flavoprotein subunit: PEPS_07900; succinate dehydrogenase iron-sulfur subunit: sdhB (PEPS_07910); succinate dehydrogenase cytochrome b subunit: sdhC (PEPS_07890).
7) Succinate => Succinyl-CoA. ATP + Succinate + CoA <=> ADP + Orthophosphate + Succinyl-CoA (R00405, EC 6.2.1.5). Catalysed by succinyl-CoA synthetase alpha subunit: sucD (PEPS_22230); succinyl-CoA synthetase beta subunit: sucC (PEPS_08360).
8) Succinyl-CoA => 2-Oxoglutarate. Reaction R01197. No gene is listed for this step.
9) 2-Oxoglutarate => Isocitrate. Isocitrate + NADP+ <=> 2-Oxoglutarate + CO2 + NADPH + H+ (R00267, EC 1.1.1.42). Catalysed by isocitrate dehydrogenase: icd (PEPS_01020), leuB_1 (PEPS_02410).
10) Isocitrate => cis-Aconitate. Isocitrate <=> cis-Aconitate + H2O (R01900, EC 4.2.1.3). Catalysed by aconitate hydratase A / 2-methylisocitrate dehydratase: acnA (PEPS_20870).
11) cis-Aconitate => Citrate. Citrate <=> cis-Aconitate + H2O (R01325, EC 4.2.1.3). Catalysed by aconitate hydratase A / 2-methylisocitrate dehydratase: acnA.
12) Citrate => (3S)-Citryl-CoA. Reaction R01322. No gene is listed for this step.
13) (3S)-Citryl-CoA => Oxaloacetate + Acetyl-CoA. Reaction R00354. No gene is listed for this step.

## Further reactions
Acetyl-CoA => Malonyl-CoA. ATP + Acetyl-CoA + HCO3- <=> ADP + Orthophosphate + Malonyl-CoA (R00742, EC 6.4.1.2). Catalysed by acetyl-CoA carboxylase, biotin carboxylase subunit: accC (PEPS_08670); acetyl-CoA carboxylase carboxyl transferase subunit alpha: accA (PEPS_17210); acetyl-CoA carboxylase carboxyl transferase subunit beta: accD (PEPS_24730); acetyl-CoA carboxylase biotin carboxyl carrier protein: accB (PEPS_08660).
(S)-Methylmalonyl-CoA => (R)-Methylmalonyl-CoA. (R)-Methylmalonyl-CoA <=> (S)-Methylmalonyl-CoA (R02765, EC 5.1.99.1). Catalysed by methylmalonyl-CoA/ethylmalonyl-CoA epimerase: PEPS_39030.
(R)-Methylmalonyl-CoA <=> Succinyl-CoA (R00833, EC 5.4.99.2). Catalysed by methylmalonyl-CoA mutase: mcm3 (PEPS_38960), PEPS_38970.
Acetoacetyl-CoA => Acetyl-CoA. 2 Acetyl-CoA <=> CoA + Acetoacetyl-CoA (R00238, EC 2.3.1.9). Catalysed by acetyl-CoA C-acetyltransferase: PEPS_08090.
Formate + Tetrahydrofolate => 10-Formyltetrahydrofolate. Tetrahydrofolate + Formate + ATP <=> ADP + Orthophosphate + 10-Formyltetrahydrofolate (R00943, EC 6.3.4.3). Catalysed by formate--tetrahydrofolate ligase: fhs (PEPS_19860).
10-Formyltetrahydrofolate => 5,10-Methenyltetrahydrofolate. 5,10-Methenyltetrahydrofolate + H2O <=> 10-Formyltetrahydrofolate + H+ (R01655, EC 3.5.4.9). Catalysed by methylenetetrahydrofolate dehydrogenase (NADP+) / methenyltetrahydrofolate cyclohydrolase: folD (PEPS_15340).
5,10-Methenyltetrahydrofolate => 5,10-Methylenetetrahydrofolate. 5,10-Methylenetetrahydrofolate + NADP+ <=> 5,10-Methenyltetrahydrofolate + NADPH (R01220, EC 1.5.1.5). Catalysed by methylenetetrahydrofolate dehydrogenase (NADP+) / methenyltetrahydrofolate cyclohydrolase: folD.
5,10-Methylenetetrahydrofolate => 5-Methyltetrahydrofolate. 5-Methyltetrahydrofolate + NAD+ <=> 5,10-Methylenetetrahydrofolate + NADH + H+ (R07168, EC 1.5.1.54). Catalysed by methylenetetrahydrofolate reductase (NADH): metF (PEPS_00660).
Acetate => Acetyl-CoA. ATP + Acetate + CoA <=> AMP + Diphosphate + Acetyl-CoA (R00235, EC 6.2.1.1). Catalysed by acetyl-CoA synthetase: acsA (PEPS_39880).

## Modules complete in this genome
Phosphate acetyltransferase-acetate kinase pathway, acetyl-CoA => acetate (M00579)
